Selenocysteinyl-tRNA(Sec) biosynthesis in Tetzosporium hominis

Class: Aminoacyl-tRNA biosynthesis. Proteins placed by automatic annotation (unreviewed entries).

Sub-pathway: L-seryl-tRNA(Sec) from L-serine and tRNA(Sec)
Step 1 of 1: serine--tRNA ligase (EC 6.1.1.11). Genes: serS (CF394_08330, A0A264W349)
  tRNA(Sec) + L-serine + ATP = L-seryl-tRNA(Sec) + AMP + diphosphate + H(+) [RHEA:42580]
  tRNA(Ser) + L-serine + ATP = L-seryl-tRNA(Ser) + AMP + diphosphate + H(+) [RHEA:12292]
